Tetrahydrofolylpolyglutamate biosynthesis in Clathrospora elynae

Class: Cofactor biosynthesis. Proteins placed by automatic annotation (unreviewed entries).

Member: tetrahydrofolate synthase (EC 6.3.2.17). Genes: EJ02DRAFT_469016 (A0A6A5SIJ1)
  (6S)-5,6,7,8-tetrahydrofolyl-(gamma-L-Glu)(n) + L-glutamate + ATP = (6S)-5,6,7,8-tetrahydrofolyl-(gamma-L-Glu)(n+1) + ADP + phosphate + H(+) [RHEA:10580]
Other members. Genes: EJ02DRAFT_220809 (A0A6A5SJE0)
